Organism: Rattus norvegicus (translated from human by orthology)
Evidence: text mining, prediction, high-throughput screens or automatic expansion of pathway diagrams; not curated as such by hand

Text-mined or predicted regulation:
Transcription factors without a cited paper, each regulates transcription of [this gene product]: A0A8I5ZMQ8, Tp53 [ARACNe-GTEx, PAZAR, DoRothEA confidence D]; A6IQQ6, A6K0R2, Hinfp, Irf9 [ReMap, DoRothEA confidence D]; Egr1, Esr1, Ets1, Fos, Foxa1, Foxp1, Gata2, Gata3, Hnf4a, Zfp263 [PAZAR, DoRothEA confidence D]; Pax5 [ENCODE-proximal]; Tfap2c [HOCOMOCO, PAZAR, DoRothEA confidence C]

Target: Slc4a1ap
Identifier: A0A8I6A1K0